DTDP-L-rhamnose biosynthesis in Streptococcus criceti HS-6

Class: Carbohydrate biosynthesis. Proteins placed by automatic annotation (unreviewed entries).

Other members. Genes: rfbD (STRCR_1162, G5JTR5)
